MapMan bin: DNA damage response
Species: Daucus carota
Database: MapMan bin assignment (PLAZA 5.0)
Identifier: 14
Child terms with annotated genes: DNA damage response > DNA damage sensing and signalling (12); DNA damage response > DNA-protein crosslink (DPC) repair (3); DNA damage response > DNA repair polymerase activities (6); DNA damage response > homologous recombination repair (HR) (33); DNA damage response > nonhomologous end-joining (NHEJ) repair (7); DNA damage response > base excision repair (BER) (17); DNA damage response > nucleotide excision repair (NER) (25); DNA damage response > mismatch repair (MMR) (6); DNA damage response > interstrand crosslink (ICL) repair (2); DNA damage response > photoreactivation (1)

DNA damage response > DNA damage sensing and signalling (12):
- DCAR_003352
- DCAR_003586
- DCAR_008203
- DCAR_014038
- DCAR_021353
- DCAR_021700
- DCAR_021729
- DCAR_022421
- DCAR_023086
- DCAR_023688
- DCAR_026136
- DCAR_032083

DNA damage response > DNA-protein crosslink (DPC) repair (3):
- DCAR_008125
- DCAR_007666
- DCAR_017083

DNA damage response > DNA repair polymerase activities (6):
DCAR_000737, DCAR_007103, DCAR_001814, DCAR_007777, DCAR_021953, DCAR_029088

DNA damage response > homologous recombination repair (HR) (33):
- DCAR_002786
- DCAR_003956
- DCAR_004444
- DCAR_004445
- DCAR_004683
- DCAR_005289
- DCAR_005488
- DCAR_006240
- DCAR_007976
- DCAR_011907
- DCAR_013072
- DCAR_013128
- DCAR_014134
- DCAR_014619
- DCAR_014772
- DCAR_017121
- DCAR_018424
- DCAR_018509
- DCAR_018511
- DCAR_018770
- DCAR_018914
- DCAR_019843
- DCAR_023015
- DCAR_024367
- DCAR_024368
- DCAR_024390
- DCAR_024620
- DCAR_025483
- DCAR_027119
- DCAR_027877
- DCAR_029700
- DCAR_030962
- DCAR_031876

DNA damage response > nonhomologous end-joining (NHEJ) repair (7):
- DCAR_005495
- DCAR_005496
- DCAR_015907
- DCAR_020147
- DCAR_024534
- DCAR_025889
- DCAR_027282

DNA damage response > base excision repair (BER) (17):
DCAR_002302, DCAR_006374, DCAR_014379, DCAR_016227, DCAR_017172, DCAR_017626, DCAR_018768, DCAR_019171, DCAR_019347, DCAR_019779, DCAR_023882, DCAR_025523, DCAR_026000, DCAR_026912, DCAR_028139, DCAR_028143, DCAR_029304

DNA damage response > nucleotide excision repair (NER) (25):
DCAR_003431, DCAR_005566, DCAR_010897, DCAR_000656, DCAR_019992, DCAR_002738, DCAR_015555, DCAR_020674, DCAR_028090, DCAR_016904, DCAR_020675, DCAR_002182, DCAR_013468, DCAR_011379, DCAR_029432, DCAR_011222, DCAR_017415, DCAR_027872, DCAR_007371, DCAR_025730, DCAR_014801, DCAR_017597, DCAR_005393, DCAR_012816, DCAR_018495

DNA damage response > mismatch repair (MMR) (6):
- DCAR_018314
- DCAR_012390
- DCAR_009363
- DCAR_010445
- DCAR_017435
- DCAR_023182

DNA damage response > interstrand crosslink (ICL) repair (2):
DCAR_016625 DCAR_022967

DNA damage response > photoreactivation (1):
- DCAR_008454
